A KEGG organism pathway
Organism: Geobacillus zalihae (Prokaryotes > Bacteria > Bacilli > Geobacillus)
Derived from the reference map by orthology, which does not show that the pathway is active here.

## Genes
* mfd (IC807_13770): transcription-repair coupling factor [K03723; EC 5.6.2.4]
* uvrA (IC807_11555): excinuclease ABC subunit UvrA [K03701]
* uvrB (IC807_11560): excinuclease ABC subunit UvrB [K03702]
* uvrC (IC807_09515): excinuclease ABC subunit UvrC [K03703]
* pcrA (IC807_15040): DNA helicase PcrA [K03657; EC 5.6.2.4]
* polA (IC807_09865): DNA polymerase I [K02335; EC 2.7.7.7]
* ligA (IC807_15045): NAD-dependent DNA ligase LigA [K01972; EC 6.5.1.2]

Name of this pathway: Nucleotide excision repair - Geobacillus zalihae
KEGG pathway gza03420
Class: Genetic Information Processing > Replication and repair
